7-cyano-7-deazaguanine biosynthesis in Paraburkholderia ginsengisoli

Class: Purine metabolism. Proteins placed by automatic annotation (unreviewed entries).

Member: 6-carboxytetrahydropterin synthase (EC 4.1.2.50). Genes: queD (I6I06_11095, A0A7T4N5G8)
  7,8-dihydroneopterin 3'-triphosphate + H2O = 6-carboxy-5,6,7,8-tetrahydropterin + triphosphate + acetaldehyde + 2 H(+) [RHEA:27966]
Member: 7-carboxy-7-deazaguanine synthase (EC 4.3.99.3). Genes: queE (I6I06_11100, A0A7T4N0C0)
  6-carboxy-5,6,7,8-tetrahydropterin + H(+) = 7-carboxy-7-carbaguanine + NH4(+) [RHEA:27974]
Member: 7-cyano-7-deazaguanine synthase (EC 6.3.4.20). Genes: queC (I6I06_11105, A0A7T4T7H5)
  7-carboxy-7-carbaguanine + NH4(+) + 2 ATP = 7-cyano-7-carbaguanine + 2 AMP + 2 diphosphate + 2 H(+) [RHEA:27982]
